Nutrient uptake > nitrogen assimilation > ammonium assimilation > glutamine synthetase activities
Manihot esculenta, MapMan bin assignment (MapMan store resource 540)

Identifier: 25.1.4.1
Parent bin: Nutrient uptake > nitrogen assimilation > ammonium assimilation
Child terms with annotated genes: Nutrient uptake > nitrogen assimilation > ammonium assimilation > glutamine synthetase activities > cytosolic glutamine synthetase (GLN1) (3); Nutrient uptake > nitrogen assimilation > ammonium assimilation > glutamine synthetase activities > plastidial glutamine synthetase (GLN2) (1)

Nutrient uptake > nitrogen assimilation > ammonium assimilation > glutamine synthetase activities > cytosolic glutamine synthetase (GLN1) (3):
LOC110599891, LOC110602694, LOC110614029

Nutrient uptake > nitrogen assimilation > ammonium assimilation > glutamine synthetase activities > plastidial glutamine synthetase (GLN2) (1):
- LOC110611845 (glutamine synthetase leaf isozyme, chloroplastic)
